Base excision repair - Mycobacterium heckeshornense
KEGG pathway mhek03410
Organism: Mycobacterium heckeshornense (Prokaryotes > Bacteria > Actinomycetota > Mycobacterium)
The steps and any description are KEGG's general ones. This genome's genes are matched to them by orthology.
Class: Genetic Information Processing > Replication and repair

[Genes]
- nth (JMUB5695_00359): endonuclease III [K10773; EC 3.2.2.-, 4.2.99.18]
- ung (JMUB5695_03343): uracil-DNA glycosylase [K03648; EC 3.2.2.27]
- mutY (JMUB5695_00448): DNA glycosylase [K03575; EC 3.2.2.31]
- JMUB5695_02635: putative 3-methyladenine DNA glycosylase [K03652; EC 3.2.2.21]
- JMUB5695_01176: putative formamidopyrimidine-DNA glycosylase [K10563; EC 3.2.2.23, 4.2.99.18]
- fpg1 (JMUB5695_03327): formamidopyrimidine-DNA glycosylase 1 [K10563; EC 3.2.2.23, 4.2.99.18]
- nei1 (JMUB5695_01888): endonuclease 8 1 [K05522; EC 3.2.2.-, 4.2.99.18]
- nei2 (JMUB5695_03710): endonuclease 8 2 [K05522; EC 3.2.2.-, 4.2.99.18]
- tagA (JMUB5695_01588): DNA-3-methyladenine glycosylase I [K01246; EC 3.2.2.20]
- JMUB5695_01632: uracil-DNA glycosylase [K21929; EC 3.2.2.27]
- dpo (JMUB5695_03042): uracil-DNA glycosylase [K21929; EC 3.2.2.27]
- xthA (JMUB5695_04263): exodeoxyribonuclease III [K01142; EC 3.1.11.2]
- nfo (JMUB5695_03926): putative endonuclease 4 [K01151; EC 3.1.21.2]
- polA (JMUB5695_02679): DNA polymerase I [K02335; EC 2.7.7.7]
- ligA (JMUB5695_03400): DNA ligase [K01972; EC 6.5.1.2]
